One subsystem of 16bestgem Saccharina japonica, a genome-scale metabolic model of Saccharina japonica: 5 reactions and 16 genes.

1. acetate-CoA ligase
   coenzyme A + acetate + ATP <=> acetyl-CoA + diphosphate + AMP  (cytosol)
   Genes: (SJ03650) or (SJ08601) or (SJ16901) or (SJ09945)

2. Formate:tetrahydrofolate ligase (ADP-forming)
   a tetrahydrofolate + ATP + formate => an N10-formyltetrahydrofolate + ADP + phosphate  (cytosol)
   Genes: (SJ11954 and SJ10799) or (SJ12991) or (SJ10704) or (SJ11954) or (SJ07523) or (SJ17385) or (SJ10799) or (SJ07523 and SJ12991)

3. methenyltetrahydrofolate cyclohydrolase
   a 5,10-methenyltetrahydrofolate + H2O <=> an N10-formyltetrahydrofolate + H+  (cytosol)
   Genes: (SJ07523) or (SJ10704) or (SJ11954) or (SJ12991) or (SJ11954 and SJ10799) or (SJ10799) or (SJ17385)

4. glycine synthase
   glycine + a tetrahydrofolate + NAD+ <=> a 5,10-methylenetetrahydrofolate + ammonium + CO2 + NADH  (cytosol)
   Genes: (SJ16350 and SJ16351) or (SJ08557) or (SJ06358)

5. methylenetetrahydrofolate dehydrogenase (NADP+)
   a 5,10-methylenetetrahydrofolate + NADP+ <=> a 5,10-methenyltetrahydrofolate + NADPH  (cytosol)
   Genes: (SJ11954) or (SJ12991) or (SJ10799) or (SJ11954 and SJ10799) or (SJ07523) or (SJ10704) or (SJ17385) or (SJ02922) or (SJ02262)

Subsystem: reductive glycine pathway of autotrophic CO2 fixation